A KEGG organism pathway
Organism: Streptomyces tabacisoli (Prokaryotes > Bacteria > Actinomycetota > Streptomyces)
The steps and any description are KEGG's general ones. This genome's genes are matched to them by orthology.
Only part of this genome's gene assignments is listed here.

## Genes
* mmuM (ABII15_30210): homocysteine S-methyltransferase [K00547; EC 2.1.1.10]
* metH (ABII15_07600): 5-methyltetrahydrofolate--homocysteine methyltransferase [K00548; EC 2.1.1.13]
* metH (ABII15_38870): 5-methyltetrahydrofolate--homocysteine methyltransferase [K00548; EC 2.1.1.13]
* glyA (ABII15_26185): serine hydroxymethyltransferase [K00600; EC 2.1.2.1]

The pathway described above: Folate transport and metabolism - Streptomyces tabacisoli
KEGG pathway stac04981
Class: Organismal Systems > Digestive system
